EMBL GEMs Thioalkalivibrio sulfidiphilus HL EbGr7 HL EbGR7: Transport, Inner Membrane
Organism: Thioalkalivibrio sulfidiphilus HL EbGr7 HL EbGR7
112 reactions and 37 genes.
The model file names no subsystems; reactions are grouped by the subsystem or pathway that their identifiers have in BiGG, VMH, KEGG or MetaCyc, so a group may be only a fragment of its pathway.

1. (R)-Propane-1,2-diol facilitated transport (periplasm) (12PPDRtpp)
   (R)-Propane-1,2-diol [periplasm] ⇌ (R)-Propane-1,2-diol [cytosol]

2. D Glycerate 2 phosphate phosphate antiporter periplasm (2PGt6pp)
   Phosphate [cytosol] + D-Glycerate 2-phosphate [periplasm] → D-Glycerate 2-phosphate [cytosol] + Phosphate [periplasm]

3. H+/Isovalerate symport (periplasm) (3MBt2pp)
   H+ [periplasm] + 3-Methylbutanoic acid [periplasm] → H+ [cytosol] + 3-Methylbutanoic acid [cytosol]
   Genes: WP_012637593.1

4. Na+/Isovalerate symport (periplasm) (3MBt4pp)
   Sodium [periplasm] + 3-Methylbutanoic acid [periplasm] → Sodium [cytosol] + 3-Methylbutanoic acid [cytosol]
   Genes: WP_012637593.1

5. 3 Phospho D glycerate phosphate antiporter periplasm (3PGt6pp)
   Phosphate [cytosol] + 3-Phospho-D-glycerate [periplasm] → 3-Phospho-D-glycerate [cytosol] + Phosphate [periplasm]

6. 4 hydroxyphenylacetate transport in via proton symport periplasm (4HOXPACt2pp)
   H+ [periplasm] + 4-Hydroxyphenylacetate [periplasm] → H+ [cytosol] + 4-Hydroxyphenylacetate [cytosol]

7. 4-hydroxy-L-threonine transport (4HTHRtrpp)
   H+ [periplasm] + 4-Hydroxy-L-threonine [periplasm] ⇌ 4-Hydroxy-L-threonine [cytosol] + H+ [cytosol]

8. Acetaldehyde reversible transport (periplasm) (ACALDtpp)
   Acetaldehyde [periplasm] ⇌ Acetaldehyde [cytosol]
   Genes: none (spontaneous)

9. Cisaconitate transport periplasm (ACONCtupp)
   Cis-Aconitate [periplasm] → Cis-Aconitate [cytosol]

10. O-Acetyl-L-serine export via facilitated transport (ACSERtpp)
   O-Acetyl-L-serine [cytosol] → O-Acetyl-L-serine [periplasm]
   Genes: WP_012637681.1

11. Acetate reversible transport via proton symport (periplasm) (ACt2rpp)
   Acetate [periplasm] + H+ [periplasm] ⇌ Acetate [cytosol] + H+ [cytosol]
   Genes: WP_012637593.1

12. Na+/Acetate symport (periplasm) (ACt4pp)
   Acetate [periplasm] + Sodium [periplasm] ⇌ Acetate [cytosol] + Sodium [cytosol]
   Genes: WP_012637593.1

13. L-alanine transport in via proton symport (periplasm) (ALAt2pp)
   L-Alanine [periplasm] + H+ [periplasm] → L-Alanine [cytosol] + H+ [cytosol]

14. Allantoin transport in via proton symport (periplasm) (ALLTNt2rpp)
   Allantoin [periplasm] + H+ [periplasm] ⇌ Allantoin [cytosol] + H+ [cytosol]

15. Arsenite transporter via sodium antiport (periplasm) (ASO3t4pp)
   Arsenite [cytosol] + Sodium [periplasm] → Sodium [cytosol] + Arsenite [periplasm]
   Genes: WP_012639371.1

16. Arsenite efflux via ATP hydrolysis (periplasm) (ASO3t8pp), EC 3.6.3.16
   Arsenite [cytosol] + ATP [cytosol] + H2O [cytosol] → ADP [cytosol] + H+ [cytosol] + Phosphate [cytosol] + Arsenite [periplasm]
   Genes: WP_012639072.1

17. Butyrate transport via proton symport, reversible (periplasm) (BUTt2rpp)
   Butyrate (n-C4:0) [periplasm] + H+ [periplasm] ⇌ Butyrate (n-C4:0) [cytosol] + H+ [cytosol]
   Genes: WP_012637593.1

18. Butyrate transport via sodium symport (periplasm) (BUTt4pp)
   Butyrate (n-C4:0) [periplasm] + Sodium [periplasm] → Butyrate (n-C4:0) [cytosol] + Sodium [cytosol]
   Genes: WP_012637593.1

19. Calcium transport via ABC system (periplasm) (CA2abcpp), EC 3.6.3.8
   ATP [cytosol] + H2O [cytosol] + Calcium [periplasm] → ADP [cytosol] + Calcium [cytosol] + H+ [cytosol] + Phosphate [cytosol]
   Genes: WP_012636879.1

20. Cadmium (Cd+2) transport out via proton antiport (periplasm) (CD2t4pp)
   Cadmium [cytosol] + H+ [periplasm] + Potassium [periplasm] → H+ [cytosol] + Potassium [cytosol] + Cadmium [periplasm]
   Genes: (WP_012637057.1 and WP_012637283.1 and WP_041443241.1 and WP_081434261.1) or (WP_012637283.1 and WP_012639788.1 and WP_041443241.1 and WP_081434261.1)

21. Choline transport via proton symport (periplasm) (CHLt2pp)
   Choline [periplasm] + H+ [periplasm] → Choline [cytosol] + H+ [cytosol]
   Genes: WP_012639660.1

22. Chitobiose transport via PEP:Pyr PTS (periplasm) (CHTBSptspp)
   Phosphoenolpyruvate [cytosol] + N,N'-diacetylchitobiose [periplasm] → Diacetylchitobiose-6-phosphate [cytosol] + Pyruvate [cytosol]
   Genes: WP_012638967.1

23. Pyruvate reversible transport via proton symport (periplasm) (PYRt2rpp)
   H+ [periplasm] + Pyruvate [periplasm] ⇌ H+ [cytosol] + Pyruvate [cytosol]
   Genes: WP_012637593.1

24. CO2 transporter via diffusion (periplasm) (CO2tpp)
   CO2 [periplasm] ⇌ CO2 [cytosol]
   Genes: none (spontaneous)

25. Cobalt transport out via proton antiporter (periplasm) (COBALTt4pp)
   Co2+ [cytosol] + H+ [periplasm] + Potassium [periplasm] → H+ [cytosol] + Potassium [cytosol] + Co2+ [periplasm]
   Genes: (WP_012637057.1 and WP_012637283.1 and WP_041443241.1 and WP_081434261.1) or (WP_012637283.1 and WP_012639788.1 and WP_041443241.1 and WP_081434261.1)

26. L-cysteine export via facilitated transport (CYStpp)
   L-Cysteine [cytosol] → L-Cysteine [periplasm]
   Genes: WP_012637681.1

27. D-lactate transport via proton symport (periplasm) (D_LACt2pp)
   H+ [periplasm] + D-Lactate [periplasm] ⇌ H+ [cytosol] + D-Lactate [cytosol]
   Genes: WP_012639705.1

28. Deoxy D ribose transport via proton symport periplasm (DRIBtpp)
   H+ [periplasm] + Deoxyribose [periplasm] ⇌ H+ [cytosol] + Deoxyribose [cytosol]

29. Ethanol reversible transport via diffusion (periplasm) (ETOHtrpp)
   Ethanol [periplasm] ⇌ Ethanol [cytosol]
   Genes: none (spontaneous)

30. Fatty-acid--CoA ligase (isobutanoate transport via vectoral Co-A coupling) (FACOAL40It2pp)
   ATP [cytosol] + CoA [cytosol] + H+ [periplasm] + Isobutyrate [periplasm] → AMP [cytosol] + H+ [cytosol] + Diphosphate [cytosol] + Isobutyryl-CoA [cytosol]
   Genes: WP_012638937.1

31. Fatty-acid--CoA ligase (butanoate transport via vectoral Co-A coupling) (FACOAL40t2pp)
   ATP [cytosol] + CoA [cytosol] + Butyrate (n-C4:0) [periplasm] + H+ [periplasm] → AMP [cytosol] + Butanoyl-CoA [cytosol] + H+ [cytosol] + Diphosphate [cytosol]
   Genes: WP_012638937.1

32. Fatty-acid--CoA ligase (isovalerate transport via vectoral Co-A coupling) (FACOAL50It2pp)
   ATP [cytosol] + CoA [cytosol] + H+ [periplasm] + 3-Methylbutanoic acid [periplasm] → AMP [cytosol] + H+ [cytosol] + Diphosphate [cytosol] + Isovaleryl-CoA [cytosol]
   Genes: WP_012638937.1

33. Formaldehyde transport via diffusion (periplasm) (FALDtpp)
   Formaldehyde [periplasm] ⇌ Formaldehyde [cytosol]
   Genes: none (spontaneous)

34. Iron(II) transport out via antiport (periplasm) (FE2t4pp)
   Fe2+ [cytosol] + H+ [periplasm] + Potassium [periplasm] → H+ [cytosol] + Potassium [cytosol] + Fe2+ [periplasm]
   Genes: (WP_012637057.1 and WP_012637283.1 and WP_041443241.1 and WP_081434261.1) or (WP_012637283.1 and WP_012639788.1 and WP_041443241.1 and WP_081434261.1)

35. Enterochelin transport (secretion) (FEENTERtpp)
   Enterochelin [cytosol] + H+ [periplasm] → H+ [cytosol] + Enterochelin [periplasm]

36. Formamide transport (FOAMtrpp)
   Formamide [cytosol] ⇌ Formamide [periplasm]

37. Sn-glycerol-3-phosphocholine transport via ABC system (periplasm) (G3PCabcpp)
   ATP [cytosol] + H2O [cytosol] + Sn-Glycero-3-phosphocholine [periplasm] → ADP [cytosol] + Sn-Glycero-3-phosphocholine [cytosol] + H+ [cytosol] + Phosphate [cytosol]

38. Glucose-6-phosphate transport via phosphate antiport (periplasm) (G6Pt6_2pp)
   2 Phosphate [cytosol] + D-Glucose 6-phosphate [periplasm] → D-Glucose 6-phosphate [cytosol] + 2 Phosphate [periplasm]

39. D-glucuronate transport via proton symport, reversible (periplasm) (GLCURt2rpp)
   D-Glucuronate [periplasm] + H+ [periplasm] ⇌ D-Glucuronate [cytosol] + H+ [cytosol]

40. L-glutamine transport via ABC system (periplasm) (GLNabcpp), EC 3.6.3.21
   ATP [cytosol] + H2O [cytosol] + L-Glutamine [periplasm] → ADP [cytosol] + L-Glutamine [cytosol] + H+ [cytosol] + Phosphate [cytosol]

41. Na+/glutamate symport (periplasm) (GLUt4pp)
   L-Glutamate [periplasm] + Sodium [periplasm] → L-Glutamate [cytosol] + Sodium [cytosol]
   Genes: WP_012638292.1

42. Glycine betaine transport via proton symport (periplasm) (GLYBt2pp)
   Glycine betaine [periplasm] + H+ [periplasm] → Glycine betaine [cytosol] + H+ [cytosol]

43. Sn-Glycerol 2-phosphate transport via ABC system (periplasm) (GLYC2Pabcpp)
   ATP [cytosol] + H2O [cytosol] + Glycerol 2-phosphate [periplasm] → ADP [cytosol] + Glycerol 2-phosphate [cytosol] + H+ [cytosol] + Phosphate [cytosol]

44. Glycolate transport via proton symport, reversible (periplasm) (GLYCLTt2rpp)
   Glycolate [periplasm] + H+ [periplasm] ⇌ Glycolate [cytosol] + H+ [cytosol]
   Genes: WP_012639705.1

45. Glycerol transport via channel (periplasm) (GLYCtpp)
   Glycerol [cytosol] ⇌ Glycerol [periplasm]
   Genes: none (spontaneous)

46. Glycine transport in via proton symport (periplasm) (GLYt2pp)
   Glycine [periplasm] + H+ [periplasm] → Glycine [cytosol] + H+ [cytosol]

47. H2O transport via diffusion (periplasm) (H2Otpp)
   H2O [periplasm] ⇌ H2O [cytosol]
   Genes: none (spontaneous)

48. H2s transport (periplasm) (H2St1pp)
   Hydrogen sulfide [cytosol] → Hydrogen sulfide [periplasm]
   Genes: none (spontaneous)

49. Hydrogen transport diffusion (periplasm) (H2tpp)
   H2 [periplasm] ⇌ H2 [cytosol]
   Genes: none (spontaneous)

50. H+/K+ gastric/non-gastric P-ATPase and ABC ATPase (periplasm) (HKtpp), EC 3.6.3.12
   ATP [cytosol] + H2O [cytosol] + Potassium [periplasm] → ADP [cytosol] + Potassium [cytosol] + Phosphate [cytosol] + H+ [periplasm]
   Genes: WP_012638449.1 and WP_012638450.1 and WP_012638451.1

51. ICITt kt (ICITt_kt)
   H+ [periplasm] + Isocitrate [periplasm] ⇌ H+ [cytosol] + Isocitrate [cytosol]

52. Indole transport via proton symport, irreversible (periplasm) (INDOLEt2pp)
   H+ [cytosol] + Indole [cytosol] → H+ [periplasm] + Indole [periplasm]
   Genes: WP_012637698.1 or WP_012638176.1 or (WP_012637284.1 and WP_012638176.1) or (WP_012638176.1 and WP_012638177.1) or (WP_012637068.1 and WP_012637284.1 and WP_012638176.1)

53. KDO(2)-lipid IV A transport via ABC system (periplasm) (K2L4Aabcpp)
   ATP [cytosol] + H2O [cytosol] + KDO(2)-lipid IV(A) [cytosol] → ADP [cytosol] + H+ [cytosol] + Phosphate [cytosol] + KDO(2)-lipid IV(A) [periplasm]
   Genes: WP_012637939.1 or WP_012638251.1

54. Lactose transport via proton aniport (periplasm) (LCTSt3ipp)
   Lactose [cytosol] + H+ [periplasm] → H+ [cytosol] + Lactose [periplasm]
   Genes: WP_012638036.1

55. L-leucine reversible transport via proton symport (periplasm) (LEUt2rpp)
   H+ [periplasm] + L-Leucine [periplasm] ⇌ H+ [cytosol] + L-Leucine [cytosol]

56. L-lactate reversible transport via proton symport (periplasm) (L_LACt2rpp)
   H+ [periplasm] + L-Lactate [periplasm] ⇌ H+ [cytosol] + L-Lactate [cytosol]
   Genes: WP_012639705.1

57. Methanol reversible transport via diffusion (periplasm) (MEOHtrpp)
   Methanol [periplasm] ⇌ Methanol [cytosol]
   Genes: none (spontaneous)

58. L-methionine transport via ABC system (periplasm) (METabcpp)
   ATP [cytosol] + H2O [cytosol] + L-Methionine [periplasm] → ADP [cytosol] + H+ [cytosol] + L-Methionine [cytosol] + Phosphate [cytosol]
   Genes: WP_010466252.1 and WP_012639522.1

59. Nicotinic acid uptake (periplasm) (NACtpp)
   Nicotinate [periplasm] → Nicotinate [cytosol]

60. Nickel transport out via antiport (periplasm) (NI2t4pp)
   Nickel [cytosol] + H+ [periplasm] + Potassium [periplasm] → H+ [cytosol] + Potassium [cytosol] + Nickel [periplasm]
   Genes: (WP_012637057.1 and WP_012637283.1 and WP_041443241.1 and WP_081434261.1) or (WP_012637283.1 and WP_012639788.1 and WP_041443241.1 and WP_081434261.1)

61. NMN permease (periplasm) (NMNPtpp)
   NMN [periplasm] → NMN [cytosol]

62. Oxaloacetate transport via proton symport 2 H  periplasm (OAAt2_2pp)
   2 H+ [periplasm] + Oxaloacetate [periplasm] → 2 H+ [cytosol] + Oxaloacetate [cytosol]

63. Phosphatidate transport via ABC system (n-C12:0, periplasm) (PA120abcpp)
   ATP [cytosol] + H2O [cytosol] + 1,2-didodecanoyl-sn-glycerol 3-phosphate [cytosol] → ADP [cytosol] + H+ [cytosol] + Phosphate [cytosol] + 1,2-didodecanoyl-sn-glycerol 3-phosphate [periplasm]
   Genes: WP_012637939.1 or WP_012638251.1

64. Phosphatidate transport via ABC system (n-C14:0, periplasm) (PA140abcpp)
   ATP [cytosol] + H2O [cytosol] + 1,2-ditetradecanoyl-sn-glycerol 3-phosphate [cytosol] → ADP [cytosol] + H+ [cytosol] + Phosphate [cytosol] + 1,2-ditetradecanoyl-sn-glycerol 3-phosphate [periplasm]
   Genes: WP_012637939.1 or WP_012638251.1

65. Phosphatidate transport via ABC system (n-C14:1, periplasm) (PA141abcpp)
   ATP [cytosol] + H2O [cytosol] + 1,2-ditetradec-7-enoyl-sn-glycerol 3-phosphate [cytosol] → ADP [cytosol] + H+ [cytosol] + Phosphate [cytosol] + 1,2-ditetradec-7-enoyl-sn-glycerol 3-phosphate [periplasm]
   Genes: WP_012637939.1 or WP_012638251.1

66. Phosphatidate transport via ABC system (n-C16:0, periplasm) (PA160abcpp)
   ATP [cytosol] + H2O [cytosol] + 1,2-dihexadecanoyl-sn-glycerol 3-phosphate [cytosol] → ADP [cytosol] + H+ [cytosol] + Phosphate [cytosol] + 1,2-dihexadecanoyl-sn-glycerol 3-phosphate [periplasm]
   Genes: WP_012637939.1 or WP_012638251.1

67. Phosphatidate transport via ABC system (n-C16:1, periplasm) (PA161abcpp)
   ATP [cytosol] + H2O [cytosol] + 1,2-dihexadec-9-enoyl-sn-glycerol 3-phosphate [cytosol] → ADP [cytosol] + H+ [cytosol] + Phosphate [cytosol] + 1,2-dihexadec-9-enoyl-sn-glycerol 3-phosphate [periplasm]
   Genes: WP_012637939.1 or WP_012638251.1

68. Phosphatidate transport via ABC system (n-C18:0, periplasm) (PA180abcpp)
   ATP [cytosol] + H2O [cytosol] + 1,2-dioctadecanoyl-sn-glycerol 3-phosphate [cytosol] → ADP [cytosol] + H+ [cytosol] + Phosphate [cytosol] + 1,2-dioctadecanoyl-sn-glycerol 3-phosphate [periplasm]
   Genes: WP_012637939.1 or WP_012638251.1

69. Phosphatidate transport via ABC system (n-C18:1, periplasm) (PA181abcpp)
   ATP [cytosol] + H2O [cytosol] + 1,2-dioctadec-11-enoyl-sn-glycerol 3-phosphate [cytosol] → ADP [cytosol] + H+ [cytosol] + Phosphate [cytosol] + 1,2-dioctadec-11-enoyl-sn-glycerol 3-phosphate [periplasm]
   Genes: WP_012637939.1 or WP_012638251.1

70. Phenylacetic acid transport via sodium symport MSF (PACt3)
   Sodium [periplasm] + Phenylacetic acid [periplasm] ⇌ Sodium [cytosol] + Phenylacetic acid [cytosol]

71. Phosphatidylethanolamine transport via ABC system (n-C12:0, periplasm) (PE120abcpp)
   ATP [cytosol] + H2O [cytosol] + Phosphatidylethanolamine (didodecanoyl, n-C12:0) [cytosol] → ADP [cytosol] + H+ [cytosol] + Phosphate [cytosol] + Phosphatidylethanolamine (didodecanoyl, n-C12:0) [periplasm]
   Genes: WP_012637939.1 or WP_012638251.1

72. Phosphatidylethanolamine transport via ABC system (n-C14:0, periplasm) (PE140abcpp)
   ATP [cytosol] + H2O [cytosol] + Phosphatidylethanolamine (ditetradecanoyl, n-C14:0) [cytosol] → ADP [cytosol] + H+ [cytosol] + Phosphate [cytosol] + Phosphatidylethanolamine (ditetradecanoyl, n-C14:0) [periplasm]
   Genes: WP_012637939.1 or WP_012638251.1

73. Phosphatidylethanolamine transport via ABC system (n-C14:1, periplasm) (PE141abcpp)
   ATP [cytosol] + H2O [cytosol] + Phosphatidylethanolamine (ditetradec-7-enoyl, n-C14:1) [cytosol] → ADP [cytosol] + H+ [cytosol] + Phosphate [cytosol] + Phosphatidylethanolamine (ditetradec-7-enoyl, n-C14:1) [periplasm]
   Genes: WP_012637939.1 or WP_012638251.1

74. Phosphatidylethanolamine transport via ABC system (n-C16:0, periplasm) (PE160abcpp)
   ATP [cytosol] + H2O [cytosol] + Phosphatidylethanolamine (dihexadecanoyl, n-C16:0) [cytosol] → ADP [cytosol] + H+ [cytosol] + Phosphate [cytosol] + Phosphatidylethanolamine (dihexadecanoyl, n-C16:0) [periplasm]
   Genes: WP_012637939.1 or WP_012638251.1

75. Phosphatidylethanolamine transport via ABC system (n-C16:1, periplasm) (PE161abcpp)
   ATP [cytosol] + H2O [cytosol] + Phosphatidylethanolamine (dihexadec-9enoyl, n-C16:1) [cytosol] → ADP [cytosol] + H+ [cytosol] + Phosphate [cytosol] + Phosphatidylethanolamine (dihexadec-9enoyl, n-C16:1) [periplasm]
   Genes: WP_012637939.1 or WP_012638251.1

76. Phosphatidylethanolamine transport via ABC system (n-C18:0, periplasm) (PE180abcpp)
   ATP [cytosol] + H2O [cytosol] + Phosphatidylethanolamine (dioctadecanoyl, n-C18:0) [cytosol] → ADP [cytosol] + H+ [cytosol] + Phosphate [cytosol] + Phosphatidylethanolamine (dioctadecanoyl, n-C18:0) [periplasm]
   Genes: WP_012637939.1 or WP_012638251.1

77. Phosphatidylethanolamine transport via ABC system (n-C18:1, periplasm) (PE181abcpp)
   ATP [cytosol] + H2O [cytosol] + Phosphatidylethanolamine (dioctadec-11-enoyl, n-C18:1) [cytosol] → ADP [cytosol] + H+ [cytosol] + Phosphate [cytosol] + Phosphatidylethanolamine (dioctadec-11-enoyl, n-C18:1) [periplasm]
   Genes: WP_012637939.1 or WP_012638251.1

78. Phosphatidylglycerol transport via ABC system (n-C12:0, periplasm) (PG120abcpp)
   ATP [cytosol] + H2O [cytosol] + Phosphatidylglycerol (didodecanoyl, n-C12:0) [cytosol] → ADP [cytosol] + H+ [cytosol] + Phosphate [cytosol] + Phosphatidylglycerol (didodecanoyl, n-C12:0) [periplasm]
   Genes: WP_012637939.1 or WP_012638251.1

79. Phosphatidylglycerol transport via ABC system (n-C14:0, periplasm) (PG140abcpp)
   ATP [cytosol] + H2O [cytosol] + Phosphatidylglycerol (ditetradecanoyl, n-C14:0) [cytosol] → ADP [cytosol] + H+ [cytosol] + Phosphate [cytosol] + Phosphatidylglycerol (ditetradecanoyl, n-C14:0) [periplasm]
   Genes: WP_012637939.1 or WP_012638251.1

80. Phosphatidylglycerol transport via ABC system (n-C14:1, periplasm) (PG141abcpp)
   ATP [cytosol] + H2O [cytosol] + Phosphatidylglycerol (ditetradec-7-enoyl, n-C14:1) [cytosol] → ADP [cytosol] + H+ [cytosol] + Phosphate [cytosol] + Phosphatidylglycerol (ditetradec-7-enoyl, n-C14:1) [periplasm]
   Genes: WP_012637939.1 or WP_012638251.1

81. Phosphatidylglycerol transport via ABC system (n-C16:0, periplasm) (PG160abcpp)
   ATP [cytosol] + H2O [cytosol] + Phosphatidylglycerol (dihexadecanoyl, n-C16:0) [cytosol] → ADP [cytosol] + H+ [cytosol] + Phosphate [cytosol] + Phosphatidylglycerol (dihexadecanoyl, n-C16:0) [periplasm]
   Genes: WP_012637939.1 or WP_012638251.1

82. Phosphatidylglycerol transport via ABC system (n-C16:1, periplasm) (PG161abcpp)
   ATP [cytosol] + H2O [cytosol] + Phosphatidylglycerol (dihexadec-9-enoyl, n-C16:1) [cytosol] → ADP [cytosol] + H+ [cytosol] + Phosphate [cytosol] + Phosphatidylglycerol (dihexadec-9-enoyl, n-C16:1) [periplasm]
   Genes: WP_012637939.1 or WP_012638251.1

83. Phosphatidylglycerol transport via ABC system (n-C18:0, periplasm) (PG180abcpp)
   ATP [cytosol] + H2O [cytosol] + Phosphatidylglycerol (dioctadecanoyl, n-C18:0) [cytosol] → ADP [cytosol] + H+ [cytosol] + Phosphate [cytosol] + Phosphatidylglycerol (dioctadecanoyl, n-C18:0) [periplasm]
   Genes: WP_012637939.1 or WP_012638251.1

84. Phosphatidylglycerol transport via ABC system (n-C18:1, periplasm) (PG181abcpp)
   ATP [cytosol] + H2O [cytosol] + Phosphatidylglycerol (dioctadec-11-enoyl, n-C18:1) [cytosol] → ADP [cytosol] + H+ [cytosol] + Phosphate [cytosol] + Phosphatidylglycerol (dioctadec-11-enoyl, n-C18:1) [periplasm]
   Genes: WP_012637939.1 or WP_012638251.1

85. Phosphatidylglycerophosphate transport via ABC system (n-C12:0, periplasm) (PGP120abcpp)
   ATP [cytosol] + H2O [cytosol] + Phosphatidylglycerophosphate (didodecanoyl, n-C12:0) [cytosol] → ADP [cytosol] + H+ [cytosol] + Phosphate [cytosol] + Phosphatidylglycerophosphate (didodecanoyl, n-C12:0) [periplasm]
   Genes: WP_012637939.1 or WP_012638251.1

86. Phosphatidylglycerophosphate transport via ABC system (n-C14:0, periplasm) (PGP140abcpp)
   ATP [cytosol] + H2O [cytosol] + Phosphatidylglycerophosphate (ditetradecanoyl, n-C14:0) [cytosol] → ADP [cytosol] + H+ [cytosol] + Phosphate [cytosol] + Phosphatidylglycerophosphate (ditetradecanoyl, n-C14:0) [periplasm]
   Genes: WP_012637939.1 or WP_012638251.1

87. Phosphatidylglycerophosphate transport via ABC system (n-C14:1, periplasm) (PGP141abcpp)
   ATP [cytosol] + H2O [cytosol] + Phosphatidylglycerophosphate (ditetradec-7-enoyl, n-C14:1) [cytosol] → ADP [cytosol] + H+ [cytosol] + Phosphate [cytosol] + Phosphatidylglycerophosphate (ditetradec-7-enoyl, n-C14:1) [periplasm]
   Genes: WP_012637939.1 or WP_012638251.1

88. Phosphatidylglycerophosphate transport via ABC system (n-C16:0, periplasm) (PGP160abcpp)
   ATP [cytosol] + H2O [cytosol] + Phosphatidylglycerophosphate (dihexadecanoyl, n-C16:0) [cytosol] → ADP [cytosol] + H+ [cytosol] + Phosphate [cytosol] + Phosphatidylglycerophosphate (dihexadecanoyl, n-C16:0) [periplasm]
   Genes: WP_012637939.1 or WP_012638251.1

89. Phosphatidylglycerophosphate transport via ABC system (n-C16:1, periplasm) (PGP161abcpp)
   ATP [cytosol] + H2O [cytosol] + Phosphatidylglycerophosphate (dihexadec-9-enoyl, n-C16:1) [cytosol] → ADP [cytosol] + H+ [cytosol] + Phosphate [cytosol] + Phosphatidylglycerophosphate (dihexadec-9-enoyl, n-C16:1) [periplasm]
   Genes: WP_012637939.1 or WP_012638251.1

90. Phosphatidylglycerophosphate transport via ABC system (n-C18:0, periplasm) (PGP180abcpp)
   ATP [cytosol] + H2O [cytosol] + Phosphatidylglycerophosphate (dioctadecanoyl, n-C18:0) [cytosol] → ADP [cytosol] + H+ [cytosol] + Phosphate [cytosol] + Phosphatidylglycerophosphate (dioctadecanoyl, n-C18:0) [periplasm]
   Genes: WP_012637939.1 or WP_012638251.1

91. Phosphatidylglycerophosphate transport via ABC system (n-C18:1, periplasm) (PGP181abcpp)
   ATP [cytosol] + H2O [cytosol] + Phosphatidylglycerophosphate (dioctadec-11-enoyl, n-C18:1) [cytosol] → ADP [cytosol] + H+ [cytosol] + Phosphate [cytosol] + Phosphatidylglycerophosphate (dioctadec-11-enoyl, n-C18:1) [periplasm]
   Genes: WP_012637939.1 or WP_012638251.1

92. Phosphate transport in via three Na+ symporter (periplasm) (PIt7ipp)
   3 Sodium [periplasm] + Phosphate [periplasm] → 3 Sodium [cytosol] + Phosphate [cytosol]
   Genes: WP_012637031.1

93. H+/Propionate symporter (periplasm) (PPAt2pp)
   H+ [periplasm] + Propionate (n-C3:0) [periplasm] → H+ [cytosol] + Propionate (n-C3:0) [cytosol]
   Genes: WP_012637593.1

94. Na+/Propionate symporter (periplasm) (PPAt4pp)
   Sodium [periplasm] + Propionate (n-C3:0) [periplasm] → Sodium [cytosol] + Propionate (n-C3:0) [cytosol]
   Genes: WP_012637593.1

95. 3-phenylpropionate transport via proton symport, reversible (periplasm) (PPPNt2rpp)
   H+ [periplasm] + Phenylpropanoate [periplasm] ⇌ H+ [cytosol] + Phenylpropanoate [cytosol]
   Genes: WP_012637812.1

96. L-Prolinylglycine (Pro-Gly) transport via ABC system (periplasm) (PROGLYabcpp)
   ATP [cytosol] + H2O [cytosol] + L-Prolinylglycine [periplasm] → ADP [cytosol] + H+ [cytosol] + Phosphate [cytosol] + L-Prolinylglycine [cytosol]

97. Putrescine transport via ABC system (periplasm) (PTRCabcpp), EC 3.6.3.31
   ATP [cytosol] + H2O [cytosol] + Putrescine [periplasm] → ADP [cytosol] + H+ [cytosol] + Phosphate [cytosol] + Putrescine [cytosol]
   Genes: WP_012638497.1 or (WP_012637830.1 and WP_012637831.1 and WP_012637832.1 and WP_012637833.1)

98. Putrescine/ornithine antiporter (periplasm) (PTRCORNt7pp)
   Ornithine [cytosol] + Putrescine [periplasm] ⇌ Putrescine [cytosol] + Ornithine [periplasm]

99. Pyruvate transport via sodium symport (PYRt4pp)
   Sodium [periplasm] + Pyruvate [periplasm] → Sodium [cytosol] + Pyruvate [cytosol]
   Genes: WP_012637593.1

100. Spermidine transport out via proton antiport (periplasm) (SPMDt3pp)
   Spermidine [cytosol] + H+ [periplasm] → H+ [cytosol] + Spermidine [periplasm]

101. D Tartrate facilitated transport periplasm (TARTRDtpp)
   D-tartrate [periplasm] ⇌ D-tartrate [cytosol]

102. L-threonine reversible transport via proton symport (periplasm) (THRt2rpp)
   H+ [periplasm] + L-Threonine [periplasm] ⇌ H+ [cytosol] + L-Threonine [cytosol]

103. UHBZ1t LPAREN pp RPAREN (UHBZ1t_pp)
   H+ [periplasm] + 4-Hydroxybenzoate [periplasm] ⇌ 4-Hydroxybenzoate [cytosol] + H+ [cytosol]

104. Zinc transport out via antiport (periplasm) (ZN2t4pp)
   Zinc [cytosol] + H+ [periplasm] + Potassium [periplasm] → H+ [cytosol] + Potassium [cytosol] + Zinc [periplasm]
   Genes: (WP_012637057.1 and WP_012637283.1 and WP_041443241.1 and WP_081434261.1) or (WP_012637283.1 and WP_012639788.1 and WP_041443241.1 and WP_081434261.1)

105. L-arabinose transport via proton symport (periplasm) (ARBt2rpp)
   L-Arabinose [periplasm] + H+ [periplasm] ⇌ L-Arabinose [cytosol] + H+ [cytosol]

106. L-arabinose transport via proton antiport (periplasm) (ARBt3ipp)
   L-Arabinose [cytosol] + H+ [periplasm] → H+ [cytosol] + L-Arabinose [periplasm]
   Genes: WP_012638036.1

107. Arsenate reversible transport via symport (periplasm) (ASO4rt2rpp)
   H+ [periplasm] + Arsenate [periplasm] ⇌ Arsenate [cytosol] + H+ [cytosol]

108. Arsenate transporter via sodium antiport (periplasm) (ASO4t4pp)
   Arsenate [cytosol] + Sodium [periplasm] → Sodium [cytosol] + Arsenate [periplasm]
   Genes: WP_012639371.1

109. D-arabinose transport via proton symport (periplasm) (DARBt2rpp)
   H+ [periplasm] + D Arabinose [periplasm] → H+ [cytosol] + D Arabinose [cytosol]
   Genes: WP_012638699.1

110. D-arabinose transport via proton antiport (periplasm) (DARBt3ipp)
   H+ [periplasm] + D Arabinose [cytosol] → H+ [cytosol] + D Arabinose [periplasm]
   Genes: WP_012638036.1

111. Melibiose transport in via symport (periplasm) (MELIBt2pp)
   H+ [periplasm] + Melibiose [periplasm] → H+ [cytosol] + Melibiose [cytosol]
   Genes: WP_012637955.1

112. Melibiose transport in via antiport (periplasm) (MELIBt3ipp)
   Melibiose [cytosol] + H+ [periplasm] → H+ [cytosol] + Melibiose [periplasm]
   Genes: WP_012638036.1